Nitrate reduction (assimilation) in Massilia atriviolacea

Class: Nitrogen metabolism. Proteins placed by automatic annotation (unreviewed entries).

Other members. Genes: EJB06_03265 (A0A430HRM2)
